Menaquinone biosynthesis in Halobacillus trueperi

Class: Quinol/quinone metabolism. Proteins placed by automatic annotation (unreviewed entries).

Sub-pathway: menaquinol from 1,4-dihydroxy-2-naphthoate
Step 1 of 2: 1,4-dihydroxy-2-naphthoate polyprenyltransferase (EC 2.5.1.74). Genes: menA (DYE48_18110, A0A3E0J1K3)
  an all-trans-polyprenyl diphosphate + 1,4-dihydroxy-2-naphthoate + H(+) = a 2-demethylmenaquinol + CO2 + diphosphate [RHEA:26478]
Step 2 of 2: demethylmenaquinone methyltransferase (EC 2.1.1.163). Genes: menG (DYE48_09180, A0A3E0JAA8)
  a 2-demethylmenaquinol + S-adenosyl-L-methionine = a menaquinol + S-adenosyl-L-homocysteine + H(+) [RHEA:42640]

Not placed at a step:
Member: o-succinylbenzoate--CoA ligase (EC 6.2.1.26). Genes: menE (DYE48_18080, A0A3E0J1J1)
  2-succinylbenzoate + ATP + CoA = 2-succinylbenzoyl-CoA + AMP + diphosphate [RHEA:17009]
Member: isochorismate synthase (EC 5.4.4.2). Genes: menF (DYE48_18100, A0A3E0J1L8)
  chorismate = isochorismate [RHEA:18985]
Member: 2-succinyl-5-enolpyruvyl-6-hydroxy-3-cyclohexene-1-carboxylic-acid synthase (EC 2.2.1.9). Genes: menD (DYE48_18095, A0A3E0J1S4)
  isochorismate + 2-oxoglutarate + H(+) = 5-enolpyruvoyl-6-hydroxy-2-succinyl-cyclohex-3-ene-1-carboxylate + CO2 [RHEA:25593]
Member: 2-succinyl-6-hydroxy-2,4-cyclohexadiene-1-carboxylate synthase (EC 4.2.99.20). Genes: menH (DYE48_18090, A0A3E0J1J6)
  5-enolpyruvoyl-6-hydroxy-2-succinyl-cyclohex-3-ene-1-carboxylate = (1R,6R)-6-hydroxy-2-succinyl-cyclohexa-2,4-diene-1-carboxylate + pyruvate [RHEA:25597]
Member: 1,4-dihydroxy-2-naphthoyl-CoA synthase (EC 4.1.3.36). Genes: menB (DYE48_18085, A0A3D8VRF1)
  2-succinylbenzoyl-CoA + H(+) = 1,4-dihydroxy-2-naphthoyl-CoA + H2O [RHEA:26562]
Other members. Genes: menC (DYE48_18075, A0A3E0J1I8)
